Organism: Moschus moschiferus. Proteins placed by automatic annotation (unreviewed entries).

Other members. Genes: RFC2 (A0A8C6CVE7)

Pathway: chlorophyll biosynthesis (porphyrin-containing compound metabolism) in Moschus moschiferus.
